Organism: Virgisporangium aurantiacum. Proteins placed by automatic annotation (unreviewed entries).

Sub-pathway: UMP from uracil
Step 1 of 1: uracil phosphoribosyltransferase (EC 2.4.2.9). Genes: upp (Vau01_010760, A0A8J4DWK3)
  UMP + diphosphate = 5-phospho-alpha-D-ribose 1-diphosphate + uracil [RHEA:13017]

Pathway: UMP biosynthesis via salvage pathway (pyrimidine metabolism) in Virgisporangium aurantiacum.
